EMBL GEMs Acidithiobacillus ferrivorans SS3: Citric Acid Cycle
Organism: Acidithiobacillus ferrivorans SS3
7 reactions and 6 genes.
The model file names no subsystems; reactions are grouped by the subsystem or pathway that their identifiers have in BiGG, VMH, KEGG or MetaCyc, so a group may be only a fragment of its pathway.

1. Citrate synthase, EC 2.3.3.3
   Acetyl-CoA + H2O + Oxaloacetate -> Citrate + CoA + H+  (cytosol)
   Genes: WP_014030386.1

2. Aconitase, EC 4.2.1.3
   Citrate <-> Isocitrate  (cytosol)
   Genes: WP_014028097.1

3. Aconitase (half-reaction B, Isocitrate hydro-lyase), EC 4.2.1.3
   Cis-Aconitate + H2O <-> Isocitrate  (cytosol)
   Genes: WP_014028097.1

4. Isocitrate dehydrogenase (NADP), EC 1.1.1.42
   Isocitrate + NADP+ <-> 2-Oxoglutarate + CO2 + NADPH  (cytosol)
   Genes: WP_081463279.1

5. Aconitase (half-reaction A, Citrate hydro-lyase), EC 4.2.1.3
   Citrate <-> Cis-Aconitate + H2O  (cytosol)
   Genes: WP_014028097.1

6. Fumarase, EC 4.2.1.2
   Fumarate + H2O <-> L-Malate  (cytosol)
   Genes: WP_014028058.1

7. Succinyl-CoA synthetase (ADP-forming), EC 6.2.1.5
   ATP + CoA + Succinate <-> ADP + Phosphate + Succinyl-CoA  (cytosol)
   Genes: WP_014028099.1 and WP_014028101.1

Genes: WP_014028097.1, WP_014030386.1, WP_014028058.1, WP_081463279.1, WP_014028099.1, WP_014028101.1